Organism: Tepidibacter thalassicus DSM 15285. Proteins placed by automatic annotation (unreviewed entries).

Sub-pathway: prephenate from chorismate
Step 1 of 1: chorismate mutase (EC 5.4.99.5). Genes: SAMN02744040_02167 (A0A1M5TGY1)
  chorismate = prephenate [RHEA:13897]

Pathway: prephenate biosynthesis (metabolic intermediate biosynthesis) in Tepidibacter thalassicus DSM 15285.
